A KEGG organism pathway
Organism: Streptomyces dengpaensis (Prokaryotes > Bacteria > Actinomycetota > Streptomyces)
Projected from a reference pathway through KEGG orthologs, so not all of it need apply to this organism.

Reactions
  Anthranilate => Anthraniloyl-CoA. ATP + Anthranilate + CoA <=> AMP + Diphosphate + Anthraniloyl-CoA (R00982, EC 6.2.1.32). Catalysed by 2-aminobenzoate-CoA ligase: C4B68_09720.
  Anthraniloyl-CoA => 2-Amino-5-oxocyclohex-1-enecarbonyl-CoA. Anthraniloyl-CoA + Oxygen + 2 NADH + 2 H+ <=> 2-Amino-5-oxocyclohex-1-enecarbonyl-CoA + H2O + 2 NAD+ (R03998, EC 1.14.13.40). Catalysed by anthraniloyl-CoA monooxygenase: C4B68_09730.
  Anthraniloyl-CoA => 2-Amino-5-oxocyclohex-1-enecarbonyl-CoA. Anthraniloyl-CoA + Oxygen + 2 NADPH + 2 H+ <=> 2-Amino-5-oxocyclohex-1-enecarbonyl-CoA + H2O + 2 NADP+ (R03999, EC 1.14.13.40). Catalysed by anthraniloyl-CoA monooxygenase: C4B68_09730.
  Benzoyl phosphate => Benzoate. Benzoyl phosphate + H2O <=> Benzoate + Orthophosphate (R01421, EC 3.6.1.7). Catalysed by acylphosphatase: C4B68_11315.
  Vanillate => 3,4-Dihydroxybenzoate. Vanillate + Tetrahydrofolate <=> 3,4-Dihydroxybenzoate + 5-Methyltetrahydrofolate (R10136, EC 2.1.1.341). Catalysed by vanillate/3-O-methylgallate O-demethylase: C4B68_00235.
  4-Nitrophenol => 4-Nitrocatechol. 4-Nitrophenol + Oxygen + NADH + H+ <=> 4-Nitrocatechol + NAD+ + H2O (R03023, EC 1.14.13.29). Catalysed by 4-nitrophenol 2-monooxygenase / 4-nitrocatechol 4-monooxygenase, oxygenase component: C4B68_24960.
  Parathion => Paraoxon. Parathion + [Reduced NADPH---hemoprotein reductase] + Oxygen <=> Paraoxon + [Oxidized NADPH---hemoprotein reductase] + Sulfur + H2O (R05259, EC 1.14.14.1). Catalysed by cytochrome P450 / NADPH-cytochrome P450 reductase: C4B68_19785.
  Phenol => 4-Hydroxybenzoate. 4-Hydroxybenzoate <=> Phenol + CO2 (R01238, EC 4.1.1.61). Catalysed by flavin prenyltransferase: C4B68_17060.
  Crotonoyl-CoA => (S)-3-Hydroxybutanoyl-CoA. (S)-3-Hydroxybutanoyl-CoA <=> Crotonoyl-CoA + H2O (R03026, EC 4.2.1.17). Catalysed by enoyl-CoA hydratase: C4B68_11970.
  Benzonitrile => Benzoate. Benzonitrile + 2 H2O <=> Benzoate + Ammonia (R05591, EC 3.5.5.1). Catalysed by nitrilase: C4B68_01760.
  Benzamide => Benzoate. Benzamide + H2O <=> Benzoate + Ammonia (R05590, EC 3.5.1.4). Catalysed by amidase: C4B68_03720, C4B68_03940, C4B68_07285, C4B68_16655.
  3-O-Methylgallate => Gallate. 3-O-Methylgallate + Tetrahydrofolate <=> Gallate + 5-Methyltetrahydrofolate (R09271, EC 2.1.1.341). Catalysed by vanillate/3-O-methylgallate O-demethylase: C4B68_00235.

Name of this pathway: Aminobenzoate degradation - Streptomyces dengpaensis
KEGG pathway sdx00627
Class: Metabolism > Xenobiotics biodegradation and metabolism
